Organism: Mus musculus
Source: Rat Genome Database disease ontology annotations
Evidence codes: ISO sequence orthology

Genes annotated directly (1):
- Foxi3 (forkhead box I3): ISO from OMIM; ISO from ClinVar PMID:25741868

Disease: Craniofacial Microsomia 2
A craniofacial microsomia caused by homozygous or heterozygous mutation in the FOXI3 gene on chromosome 2p11.
Identifier: DOID:9007962
Synonyms: CFM2; FOXI3-RELATED CONDITION
Parent terms: is a Mandibulofacial Dysostosis
